# Cell cycle organisation > cytokinesis > endoplasmic reticulum (ER) reorganisation > ER-associated protein (Reticulon)

Organism: Quercus lobata
Source: MapMan bin assignment (PLAZA 5.0)

Genes assigned to this bin (11):
LOC115952552, LOC115953635, LOC115955372, LOC115955650, LOC115959183, LOC115965581, LOC115968191, LOC115975371, LOC115986938, QL01p010836, QL93p0145_0005

Identifier: 13.4.5.1
Parent bin: Cell cycle organisation > cytokinesis > endoplasmic reticulum (ER) reorganisation
